Organism: Candidatus Izimaplasma bacterium HR1, genome GCA_000755705.1 (Mycoplasmota); 5 of 5 orthologous groups of one pathway present.

- GcvP1, Glycine cleavage system protein P (pyridoxal-binding), N-terminal domain (COG0403; EC 1.4.4.2): KQ51_01098 (AIO18975.1, 442 aa)
  N(6)-[(R)-lipoyl]-L-lysyl-[glycine-cleavage complex H protein] + glycine + H(+) = N(6)-[(R)-S(8)-aminomethyldihydrolipoyl]-L-lysyl-[glycine-cleavage complex H protein] + CO2
- GcvP2, Glycine cleavage system protein P (pyridoxal-binding), C-terminal domain (COG1003; EC 1.4.4.2): KQ51_01099 (AIO18976.1, 481 aa)
  N(6)-[(R)-lipoyl]-L-lysyl-[glycine-cleavage complex H protein] + glycine + H(+) = N(6)-[(R)-S(8)-aminomethyldihydrolipoyl]-L-lysyl-[glycine-cleavage complex H protein] + CO2
- GcvT, Glycine cleavage system protein T (aminomethyltransferase) (COG0404; EC 2.1.2.10): KQ51_01096 (AIO18973.1, 362 aa)
  N(6)-[(R)-S(8)-aminomethyldihydrolipoyl]-L-lysyl-[protein] + (6S)-5,6,7,8-tetrahydrofolate = N(6)-[(R)-dihydrolipoyl]-L-lysyl-[protein] + (6R)-5,10-methylene-5,6,7,8-tetrahydrofolate + NH4(+)
- GcvH, Glycine cleavage system protein H (lipoate-binding) (COG0509): KQ51_01097 (AIO18974.1, 125 aa)
- Lpd, Dihydrolipoyl dehydrogenase (COG1249; EC 1.8.1.4): KQ51_00637 (AIO18517.1, 452 aa), KQ51_01100 (AIO18977.1, 446 aa)
  N(6)-[(R)-dihydrolipoyl]-L-lysyl-[protein] + NAD(+) = N(6)-[(R)-lipoyl]-L-lysyl-[protein] + NADH + H(+)

Pathway or system: Glycine cleavage.
